MapMan bin: DNA damage response > DNA damage sensing and signalling > ATR pathway > 9-1-1 DNA damage sensor complex > component HUS1
Species: Marchantia polymorpha
Database: MapMan bin assignment (MapMan store resource 538)
Identifier: 14.1.2.1.3
Parent bin: DNA damage response > DNA damage sensing and signalling > ATR pathway > 9-1-1 DNA damage sensor complex

Genes assigned to this bin (1):
- mapoly0090s0026
